Clusters of the STRING functional association network
Organism: Phoenix dactylifera

Mixed, incl. Glycosyl hydrolases family 17, and SWI complex, BAF60b domains: LOC103695897, LOC103696185, LOC103697124, LOC103700804, LOC103702274, LOC103702319, LOC103702364, LOC103702345, LOC103703920, LOC103705439, LOC103706512, LOC103707367, LOC103707591, LOC103707776, LOC103708491, LOC103708729, LOC103709148, LOC103709229, LOC103710360, LOC103711701, LOC103711795, LOC103711997, LOC103712193, LOC103713562, LOC103714862, LOC103714684, LOC103715473, LOC103717593, LOC103717926, LOC103718002, LOC103717911, LOC103718435, LOC103718860, LOC103719054, LOC103719948, LOC103720623, LOC103722837, LOC103722838, LOC103722836, LOC103722917, LOC103723045, LOC103723430, LOC103697936, LOC103701415, LOC103711361, LOC103722840, LOC103722844, LOC103723801, LOC103695973, LOC103722839, LOC103705659, LOC103702987, LOC103718821, LOC103718415, LOC103719694
Mixed, incl. SWI complex, BAF60b domains, and Glycosyl hydrolases family 17: LOC103695897, LOC103696185, LOC103697124, LOC103700804, LOC103702319, LOC103702364, LOC103702345, LOC103703920, LOC103705439, LOC103706512, LOC103707367, LOC103707591, LOC103707776, LOC103708491, LOC103708729, LOC103709148, LOC103709229, LOC103710360, LOC103711795, LOC103711997, LOC103712193, LOC103713562, LOC103714862, LOC103714684, LOC103715473, LOC103717593, LOC103717926, LOC103718002, LOC103717911, LOC103718435, LOC103718860, LOC103719054, LOC103719948, LOC103720623, LOC103722837, LOC103722838, LOC103722836, LOC103722917, LOC103723045, LOC103723430, LOC103697936, LOC103701415, LOC103711361, LOC103722840, LOC103723801, LOC103695973, LOC103722839, LOC103702987, LOC103718821, LOC103719694
Mixed, incl. SWI complex, BAF60b domains, and SWI/SNF complex: LOC103695897, LOC103696185, LOC103697124, LOC103700804, LOC103702319, LOC103702364, LOC103702345, LOC103703920, LOC103705439, LOC103706512, LOC103707367, LOC103707591, LOC103707776, LOC103708491, LOC103708729, LOC103709148, LOC103709229, LOC103710360, LOC103711795, LOC103711997, LOC103712193, LOC103713562, LOC103714684, LOC103715473, LOC103717593, LOC103717926, LOC103718002, LOC103717911, LOC103718435, LOC103718860, LOC103719054, LOC103719948, LOC103720623, LOC103722836, LOC103722917, LOC103723045, LOC103723430, LOC103701415, LOC103711361, LOC103722840, LOC103723801, LOC103695973, LOC103702987, LOC103718821, LOC103719694
Mixed, incl. SWI complex, BAF60b domains, and SWI/SNF complex: LOC103695897, LOC103696185, LOC103697124, LOC103700804, LOC103702319, LOC103702345, LOC103703920, LOC103705439, LOC103706512, LOC103707367, LOC103707591, LOC103707776, LOC103708491, LOC103708729, LOC103709229, LOC103710360, LOC103711795, LOC103711997, LOC103712193, LOC103713562, LOC103715473, LOC103717593, LOC103717926, LOC103718002, LOC103717911, LOC103718435, LOC103718860, LOC103719054, LOC103719948, LOC103720623, LOC103722917, LOC103723430, LOC103701415, LOC103711361, LOC103723801, LOC103695973, LOC103702987, LOC103718821, LOC103719694
Mixed, incl. SWI/SNF complex, and SWI complex, BAF60b domains: LOC103695897, LOC103696185, LOC103697124, LOC103702319, LOC103702345, LOC103703920, LOC103706512, LOC103707367, LOC103707591, LOC103708491, LOC103708729, LOC103709229, LOC103710360, LOC103711997, LOC103712193, LOC103713562, LOC103715473, LOC103717593, LOC103717926, LOC103717911, LOC103718435, LOC103718860, LOC103719054, LOC103719948, LOC103720623, LOC103722917, LOC103723430, LOC103701415, LOC103711361, LOC103723801, LOC103695973, LOC103702987, LOC103718821, LOC103719694
Mixed, incl. SWI/SNF complex, and SWIB/MDM2 domain: LOC103695897, LOC103696185, LOC103697124, LOC103702319, LOC103702345, LOC103703920, LOC103706512, LOC103707591, LOC103708491, LOC103708729, LOC103710360, LOC103711997, LOC103712193, LOC103713562, LOC103715473, LOC103717593, LOC103717926, LOC103717911, LOC103718435, LOC103718860, LOC103719054, LOC103719948, LOC103723430, LOC103701415, LOC103711361, LOC103723801, LOC103695973, LOC103718821, LOC103719694
Mixed, incl. SWI/SNF complex, and Regulation of heterochromatin assembly by small RNA: LOC103695897, LOC103696185, LOC103697124, LOC103702345, LOC103703920, LOC103706512, LOC103707591, LOC103708491, LOC103708729, LOC103710360, LOC103711997, LOC103712193, LOC103713562, LOC103717593, LOC103717926, LOC103717911, LOC103718435, LOC103719948, LOC103723430, LOC103701415, LOC103723801, LOC103695973, LOC103718821, LOC103719694
Mixed, incl. SWI/SNF complex, and Regulation of heterochromatin assembly by small RNA: LOC103695897, LOC103696185, LOC103697124, LOC103703920, LOC103706512, LOC103707591, LOC103708491, LOC103708729, LOC103711997, LOC103712193, LOC103717593, LOC103717926, LOC103717911, LOC103718435, LOC103719948, LOC103701415, LOC103723801, LOC103695973, LOC103718821
SWIRM-associated region 1, and RMTs methylate histone arginines: LOC103695897, LOC103696185, LOC103697124, LOC103706512, LOC103707591, LOC103708729, LOC103717593, LOC103717926, LOC103718435, LOC103719948, LOC103701415, LOC103723801, LOC103695973, LOC103718821
Mixed, incl. BRIGHT, ARID (A/T-rich interaction domain) domain, and SWIRM-associated region 1: LOC103695897, LOC103696185, LOC103707591, LOC103708729, LOC103717926, LOC103723801
Cytosolic small ribosomal subunit, and Ribosomal S17: LOC103696785, LOC103697899, LOC103700527, LOC103700782, LOC103701249, LOC103703191, LOC103703697, LOC103705623, LOC103706732, LOC103706845, LOC103708272, LOC103710832, LOC103711500, LOC103715276, LOC103715734, LOC103716570, LOC103717777, LOC103718617, LOC103701036, LOC103702013, LOC108511217, LOC108511225
Cytosolic small ribosomal subunit, and Ribosomal S17: LOC103696785, LOC103697899, LOC103700527, LOC103700782, LOC103703191, LOC103703697, LOC103705623, LOC103706732, LOC103708272, LOC103715276, LOC103716570, LOC103717777, LOC103701036, LOC103702013, LOC108511217
Mixed, incl. Ribosomal protein S30, and Ribosomal S3Ae family: LOC103696785, LOC103697899, LOC103700527, LOC103700782, LOC103703191, LOC103706732, LOC103708272, LOC103717777, LOC103702013, LOC108511217
Mixed, incl. TAZ zinc finger, present in p300 and CBP, and Nuclear Receptor transcription pathway: LOC103695631, LOC103696819, LOC103697393, LOC103697429, LOC103697693, LOC103700404, LOC103701953, LOC103702994, LOC103704071, LOC103704309, LOC103704315, LOC103704954, LOC103705042, LOC103705832, LOC103706014, LOC103706232, LOC103707818, LOC103709180, LOC103709392, LOC103709212, LOC103710215, LOC103711114, LOC103711946, LOC103712501, LOC103713295, LOC103714450, LOC103715540, LOC103715684, LOC103716531, LOC103716864, LOC103717600, LOC103718105, LOC103718448, LOC103718574, LOC103719679, LOC103719782, LOC103722005, LOC103723778, LOC103696612, LOC103710498, LOC103712098, LOC103703924, LOC103711004, LOC103714911, LOC103720201
Mixed, incl. TAZ zinc finger, present in p300 and CBP, and Nuclear Receptor transcription pathway: LOC103695631, LOC103696819, LOC103697393, LOC103697693, LOC103700404, LOC103701953, LOC103702994, LOC103704071, LOC103704309, LOC103704315, LOC103704954, LOC103705042, LOC103705832, LOC103706014, LOC103706232, LOC103707818, LOC103709180, LOC103709392, LOC103709212, LOC103711114, LOC103711946, LOC103712501, LOC103713295, LOC103715540, LOC103715684, LOC103716531, LOC103716864, LOC103717600, LOC103718105, LOC103718448, LOC103718574, LOC103719679, LOC103719782, LOC103722005, LOC103723778, LOC103696612, LOC103712098, LOC103703924, LOC103711004, LOC103714911
Mixed, incl. TAZ zinc finger, present in p300 and CBP, and Nuclear Receptor transcription pathway: LOC103695631, LOC103696819, LOC103697393, LOC103700404, LOC103701953, LOC103702994, LOC103704071, LOC103704309, LOC103704315, LOC103704954, LOC103705042, LOC103705832, LOC103706014, LOC103706232, LOC103707818, LOC103709180, LOC103709392, LOC103709212, LOC103711114, LOC103711946, LOC103712501, LOC103715540, LOC103715684, LOC103716531, LOC103716864, LOC103717600, LOC103718105, LOC103719679, LOC103722005, LOC103723778, LOC103696612, LOC103703924, LOC103714911
Mixed, incl. TAZ zinc finger, present in p300 and CBP, and Nuclear Receptor transcription pathway: LOC103695631, LOC103696819, LOC103700404, LOC103701953, LOC103702994, LOC103704071, LOC103704309, LOC103704315, LOC103704954, LOC103705042, LOC103705832, LOC103706014, LOC103706232, LOC103707818, LOC103709212, LOC103711114, LOC103711946, LOC103712501, LOC103715684, LOC103716531, LOC103716864, LOC103718105, LOC103719679, LOC103723778, LOC103696612, LOC103703924, LOC103714911
Mixed, incl. Nuclear Receptor transcription pathway, and TAZ zinc finger, present in p300 and CBP: LOC103695631, LOC103700404, LOC103701953, LOC103702994, LOC103704071, LOC103704309, LOC103704315, LOC103704954, LOC103705042, LOC103705832, LOC103706014, LOC103706232, LOC103709212, LOC103711114, LOC103711946, LOC103712501, LOC103716864, LOC103718105, LOC103719679, LOC103723778, LOC103696612
Mixed, incl. Nuclear Receptor transcription pathway, and Histone arginine methylation: LOC103695631, LOC103700404, LOC103702994, LOC103704071, LOC103705832, LOC103706014, LOC103706232, LOC103709212, LOC103711946, LOC103716864, LOC103718105, LOC103719679, LOC103723778
Mixed, incl. Nuclear Receptor transcription pathway, and TAZ zinc finger, present in p300 and CBP: LOC103695631, LOC103706014, LOC103709212, LOC103711946, LOC103718105, LOC103719679, LOC103723778
Mixed, incl. Histone acetylation protein, and Nuclear Receptor transcription pathway: LOC103700404, LOC103702994, LOC103704071, LOC103705832, LOC103706232, LOC103716864
Mixed, incl. Ribosomal S3Ae family, and Ribosomal S13/S15 N-terminal domain: LOC103696785, LOC103697899, LOC103706732, LOC103708272, LOC103717777
Regulation of ribosomal protein gene transcription by RNA polymerase II, and miRNA binding: LOC103697693, LOC103713295, LOC103718448, LOC103718574, LOC103711004
RNA Polymerase II Promoter Escape: LOC103696218, LOC103696768, LOC103697620, LOC103697841, LOC103698213, LOC103701035, LOC103700967, LOC103702400, LOC103702609, LOC103702804, LOC103702884, LOC103703180, LOC103706242, LOC103706261, LOC103706134, LOC103706351, LOC103706776, LOC103707094, LOC103707435, LOC103708234, LOC103708197, LOC103710612, LOC103712337, LOC103712554, LOC103712652, LOC103712778, LOC103714505, LOC103714914, LOC103715429, LOC103715863, LOC103716008, LOC103716333, LOC103716576, LOC103716770, LOC103716802, LOC103716749, LOC103718149, LOC103719943, LOC103721385, LOC103722757, LOC103722997, LOC103723516, LOC103723766, LOC103724099, LOC103706419, LOC103695703, LOC103723294, LOC103711254, LOC103712745, LOC103716019, LOC103719988, LOC103720642, LOC103722388, rpoC2, rpoC1, rpoB
Basal transcription factors, and TFIIF-class transcription factor complex binding: LOC103696218, LOC103696768, LOC103697620, LOC103697841, LOC103698213, LOC103702400, LOC103702804, LOC103702884, LOC103706351, LOC103707094, LOC103707435, LOC103708234, LOC103708197, LOC103712337, LOC103712554, LOC103712778, LOC103716008, LOC103716576, LOC103716749, LOC103718149, LOC103722757, LOC103722997, LOC103724099, LOC103706419, LOC103695703, LOC103712745, LOC103716019, LOC103719988, LOC103720642, LOC103722388
Basal transcription factors: LOC103696218, LOC103697620, LOC103697841, LOC103698213, LOC103702400, LOC103702804, LOC103702884, LOC103707094, LOC103707435, LOC103708234, LOC103708197, LOC103712337, LOC103712554, LOC103712778, LOC103716008, LOC103716749, LOC103718149, LOC103722757, LOC103722997, LOC103724099, LOC103706419, LOC103712745, LOC103716019, LOC103719988, LOC103722388
Transcription factor TFIIF complex, and Transcription factor TFIIA complex: LOC103696218, LOC103697620, LOC103702400, LOC103702804, LOC103708197, LOC103712554, LOC103712778, LOC103716749, LOC103712745, LOC103722388
Transcription factor TFIIA complex, and Transcription factor TFIIF complex: LOC103696218, LOC103708197, LOC103712778, LOC103716749, LOC103712745
Transcription factor TFIIH core complex, and Transcription factor TFIIK complex: LOC103697841, LOC103698213, LOC103702884, LOC103707094, LOC103707435, LOC103708234, LOC103712337, LOC103718149, LOC103722997, LOC103724099, LOC103716019
Transcription factor TFIIK complex, and Transcription factor TFIIH core complex: LOC103698213, LOC103707435, LOC103712337, LOC103718149, LOC103722997, LOC103716019
Mixed, incl. RNA polymerase II, core complex, and RNA polymerase Rpb1, domain 3 superfamily: LOC103701035, LOC103700967, LOC103702609, LOC103703180, LOC103706261, LOC103706776, LOC103712652, LOC103714505, LOC103715429, LOC103715863, LOC103716333, LOC103716770, LOC103716802, LOC103719943, LOC103721385, LOC103723516, LOC103723766, LOC103723294, LOC103711254, rpoC2, rpoC1, rpoB
RNA polymerase II, core complex, and DSIF complex: LOC103701035, LOC103700967, LOC103703180, LOC103706261, LOC103706776, LOC103715429, LOC103715863, LOC103716333, LOC103716802, LOC103719943, LOC103721385, LOC103723516, LOC103723766, LOC103723294, LOC103711254
RNA polymerase II, core complex, and DSIF complex: LOC103701035, LOC103706261, LOC103706776, LOC103715863, LOC103716333, LOC103716802, LOC103719943, LOC103723516, LOC103723766, LOC103711254
RNA polymerase II, core complex: LOC103706776, LOC103716333, LOC103719943, LOC103723766, LOC103711254
Mixed, incl. RNA polymerase Rpb1, domain 3 superfamily, and DNA translocase activity: LOC103702609, LOC103712652, LOC103714505, LOC103716770, rpoC2, rpoC1, rpoB
Transcription factor TFIID complex: LOC103697462, LOC103702003, LOC103702412, LOC103704133, LOC103705274, LOC103707790, LOC103709515, LOC103712671, LOC103718219, LOC103718362, LOC103718979, LOC103720564, LOC103721202, LOC103721330, LOC103698122, LOC103716825, LOC103700906, LOC103713576, LOC103716580, LOC103715046, LOC103719789
Transcription factor TFIID complex: LOC103697462, LOC103702003, LOC103702412, LOC103704133, LOC103705274, LOC103707790, LOC103712671, LOC103718362, LOC103718979, LOC103720564, LOC103721202, LOC103698122, LOC103716825, LOC103700906, LOC103713576, LOC103715046
Transcription factor TFIID complex: LOC103702003, LOC103702412, LOC103707790, LOC103712671, LOC103718979, LOC103720564, LOC103721202, LOC103698122, LOC103716825, LOC103713576, LOC103715046
Transcription factor TFIID complex: LOC103702003, LOC103702412, LOC103712671, LOC103718979, LOC103713576, LOC103715046
Mixed, incl. Ribosomal S17, and Plectin/S10 domain: LOC103701249, LOC103710832, LOC103711500, LOC103718617, LOC108511225
